# Protein modification > glycosylation > O-linked glycosylation > serine/threonine O-linked glycosylation > N-acetylglucosamine transferase (SEC)

Organism: Secale cereale
Source: MapMan bin assignment (PLAZA 5.0)

Genes assigned to this bin (1):
- GWHGASIY008563

Identifier: 18.1.2.2.2
Parent bin: Protein modification > glycosylation > O-linked glycosylation > serine/threonine O-linked glycosylation
